EMBL GEMs Pseudomonas salegens CECT 8338: Tyrosine, Tryptophan, and Phenylalanine Metabolism
Organism: Pseudomonas salegens CECT 8338
20 reactions and 24 genes.
The model file names no subsystems; reactions are grouped by the subsystem or pathway that their identifiers have in BiGG, VMH, KEGG or MetaCyc, so a group may be only a fragment of its pathway.

reaction | equation | compartment | EC | gene rule | PMID
3-deoxy-D-arabino-heptulosonate 7-phosphate synthetase | D-Erythrose 4-phosphate + H2O + Phosphoenolpyruvate => 2-Dehydro-3-deoxy-D-arabino-heptonate 7-phosphate + Phosphate | cytosol | 2.5.1.54 | WP_092384899.1 or WP_092385196.1 | -
3-dehydroquinate synthase | 2-Dehydro-3-deoxy-D-arabino-heptonate 7-phosphate => 3-Dehydroquinate + Phosphate | cytosol | 4.2.3.4 | WP_092383620.1 | -
3-dehydroquinate dehydratase, irreversible | 3-Dehydroquinate => 3-Dehydroshikimate + H2O | cytosol | 4.2.1.10 | WP_092387029.1 | -
Shikimate dehydrogenase | 3-Dehydroshikimate + H+ + NADPH <=> NADP+ + Shikimate | cytosol | 1.1.1.282 | WP_092388781.1 | -
Shikimate kinase | ATP + Shikimate => ADP + H+ + Shikimate 5-phosphate | cytosol | 2.7.1.71 | WP_092383618.1 | -
3-phosphoshikimate 1-carboxyvinyltransferase | Phosphoenolpyruvate + Shikimate 5-phosphate <=> 5-O-(1-Carboxyvinyl)-3-phosphoshikimate + Phosphate | cytosol | 2.5.1.19 | WP_092386588.1 | -
Chorismate synthase | 5-O-(1-Carboxyvinyl)-3-phosphoshikimate => Chorismate + Phosphate | cytosol | 4.2.3.5 | WP_092385018.1 | -
Anthranilate synthase | Chorismate + L-Glutamine => Anthranilate + L-Glutamate + H+ + Pyruvate | cytosol | 4.1.3.27 | WP_092387809.1 or (WP_092383049.1 and WP_092383054.1) | -
Anthranilate phosphoribosyltransferase | Anthranilate + 5-Phospho-alpha-D-ribose 1-diphosphate => Diphosphate + N-(5-Phospho-D-ribosyl)anthranilate | cytosol | 2.4.2.18 | WP_092383056.1 | -
Phosphoribosylanthranilate isomerase (irreversible) | N-(5-Phospho-D-ribosyl)anthranilate => 1-(2-Carboxyphenylamino)-1-deoxy-D-ribulose 5-phosphate | cytosol | 5.3.1.24 | WP_092385149.1 | -
Indole-3-glycerol-phosphate synthase | 1-(2-Carboxyphenylamino)-1-deoxy-D-ribulose 5-phosphate + H+ => C'-(3-Indolyl)-glycerol 3-phosphate + CO2 + H2O | cytosol | 4.1.1.48 | WP_092383058.1 | -
Tryptophan synthase (indoleglycerol phosphate) | C'-(3-Indolyl)-glycerol 3-phosphate + L-Serine => Glyceraldehyde 3-phosphate + H2O + L-Tryptophan | cytosol | 4.2.1.20 | (WP_092385151.1 and WP_092385153.1) or (WP_092388777.1 and WP_092388779.1) | -
Tryptophan synthase (indoleglycerol phosphate) | C'-(3-Indolyl)-glycerol 3-phosphate => Glyceraldehyde 3-phosphate + Indole | cytosol | 4.2.1.20 | WP_092388779.1 | -
Tryptophan synthase (indole) | Indole + L-Serine => H2O + L-Tryptophan | cytosol | 4.2.1.20 | WP_092388777.1 | -
Phenylalanine transaminase | 2-Oxoglutarate + L-Phenylalanine <=> L-Glutamate + Phenylpyruvate | cytosol | 2.6.1.9 | WP_092382995.1 or WP_092384163.1 or WP_092385803.1 or WP_092386590.1 or WP_092387107.1 | -
Tyrosine transaminase | 2-Oxoglutarate + L-Tyrosine <=> 3-(4-Hydroxyphenyl)pyruvate + L-Glutamate | cytosol | 2.6.1.1, 2.6.1.5, 2.6.1.57 | WP_092382995.1 or WP_092385803.1 or WP_092386590.1 or WP_092387107.1 | -
Indolepyruvate ferredoxin oxidoreductase (phenylpyvurate) | CoA + Phenylpyruvate + Ferredoxin (oxidized form 4:2) <=> CO2 + H+ + Phenylacetyl-CoA + Ferredoxin (reduced form 4:2) | cytosol | - | - | -
Chorismate mutase | Chorismate => Prephenate | cytosol | 5.4.99.5 | WP_092386592.1 | -
Prephenate dehydrogenase | NAD+ + Prephenate => 3-(4-Hydroxyphenyl)pyruvate + CO2 + NADH | cytosol | 1.3.1.12 | WP_092386588.1 | -
Prephenate dehydratase | H+ + Prephenate => CO2 + H2O + Phenylpyruvate | cytosol | 4.2.1.91 | WP_092386592.1 | -